# RNA processing > RNA homeostasis > NMD Nonsense-Mediated Decay > co-effector protein (UPF2)

Organism: Marchantia polymorpha
Source: MapMan bin assignment (MapMan store resource 538)

Genes assigned to this bin (1):
- mapoly0202s0011

Identifier: 16.4.6.4
Parent bin: RNA processing > RNA homeostasis > NMD Nonsense-Mediated Decay
